A KEGG organism pathway
Organism: Bombiscardovia apis (Prokaryotes > Bacteria > Actinomycetota > Bombiscardovia)
Derived from the reference map by orthology, which does not show that the pathway is active here.
Only part of this genome's gene assignments is listed here.

Genes
- KIMH_08760: peptidyl-prolyl cis-trans isomerase [K03767; EC 5.2.1.8]

Name of this pathway: Viral life cycle - HIV-1 - Bombiscardovia apis
KEGG pathway bapk03250
Class: Genetic Information Processing > Information processing in viruses
